Propanoyl-CoA Degradation (SMP0478809)

Organism: Lautropia mirabilis ATCC 51599
Category: Metabolite Pathway / Metabolic
Propagated by homology from SMP0002069

Proteins:
Phosphoribosylformylglycinamidine synthase

Genes in the diagram:
purL, HMPREF0551_2664, HMPREF0551_0346

Compounds and other labels in the diagram:
Adenosine diphosphate; Adenosine triphosphate; Adenosylcobalamin; Carbon dioxide; Hydrogen carbonate; Hydrogen Ion; Phosphate; Propionic acid; Propionyl-CoA; Protein; R-Methylmalonyl-CoA; S-Methylmalonyl-CoA; Succinic acid; Succinyl-CoA

Summary:
The degradation of propanoyl-CoA starts with propanoyl-CoA undergoing a decarboxylase reaction by reacting with hydrogen carbonate and ATP resulting in the release of a phosphate, an ADP, a hydrogen ion and an S-methylmalonyl-CoA. This compound in turn reacts through an epimerase reaction resulting in the release of a R-methylmalonyl-CoA. This compound in turn can undergo a reversible reaction through a methylmalonyl-CoA mutase resulting in the release of a succinyl-CoA. This compound can be converted back to R-methylmalonyl-CoA through a methylmalonyl-CoA mutase. Methylmalonyl-CoA can then be converted into propanoyl-CoA through a methylmalonyl CoA decarboxylase . This compound in turn reacts with a succinate through a propionyl-CoA succinate CoA transferase resulting in the release of a propanoate and a succinyl-CoA.